# ABC transporters - Methylacidimicrobium sp. AP8
KEGG pathway meap02010
Organism: Methylacidimicrobium sp. AP8 (Prokaryotes > Bacteria > Verrucomicrobiota > Methylacidimicrobium)
Projected from a reference pathway through KEGG orthologs, so not all of it need apply to this organism.
Class: Environmental Information Processing > Membrane transport

[Interactions and regulation (reference wiring, genes placed by orthology)]
- Orthophosphate is linked to the complex of pstB + pstA + pstC + ompA/pstS (relation type not given).
- Molybdate is linked to the complex of MTHMO_1760 [modC] + modB + modA (relation type not given).
- Lipoprotein is linked to the complex of MTHMO_1946 [lolD] + lolE (relation type not given).
- Lipopolysaccharide is linked to the complex of MTHMO_0944 [lptB] + MTHMO_0539 [lptG] + MTHMO_0109 [lptF] (relation type not given).
- L-Valine/L-Leucine/L-Isoleucine is linked to MTHMO_0199 [livF] (relation type not given).
- Oligopeptide is linked to the complex of oppC + oppB + oppA (relation type not given).
- Phospholipid is linked to the complex of mlaF/yrbF + ttg2B/MTHMO_0479 [mlaE] + ttg2C/MTHMO_0477 [mlaD] (relation type not given).
- Zinc cation is linked to the complex of znuC + znuB + MTHMO_0787 [znuA] (relation type not given).

[Genes]
- modA (MTHMO_1762): Molybdate-binding periplasmic protein [K02020]
- modB (MTHMO_1761): Molybdenum transport system permease protein ModB [K02018]
- MTHMO_1760: Molybdate ABC transporter, ATPase subunit [K02017; EC 7.3.2.5]
- MTHMO_0477: putative Mammalian cell entry related domain protein [K02067]
- ttg2C (MTHMO_0702): Organic solvents resistance ABC-type transport system, periplasmic component [K02067]
- MTHMO_0479: conserved membrane protein of unknown function [K02066]
- ttg2B (MTHMO_0700): Organic solvents resistance ABC-type transport system permease component [K02066]
- mlaF (MTHMO_0478): putative phospholipid import ATP-binding protein MlaF [K02065]
- yrbF (MTHMO_0701): toluene transporter subunit: ATP-binding component of ABC superfamily [K02065]
- ompA (MTHMO_0294): Outer membrane protein or related peptidoglycan-associated (Lipo)protein [K02040]
- pstS (MTHMO_0316): Phosphate-binding protein PstS [K02040]
- pstC (MTHMO_0315): Phosphate transport system permease protein PstC [K02037]
- pstA (MTHMO_0314): Phosphate transport system permease protein PstA [K02038]
- pstB (MTHMO_0313): Phosphate import ATP-binding protein PstB [K02036; EC 7.3.2.1]
- MTHMO_0199: protein of unknown function [K01996]
- oppA (MTHMO_1138): ABC-type oligopeptide transport system, periplasmic component [K15580]
- oppB (MTHMO_1137): oligopeptide transporter subunit; membrane component of ABC superfamily [K15581]
- oppC (MTHMO_1136): oligopeptide transporter subunit; membrane component of ABC superfamily [K15582]
- MTHMO_0787: putative Periplasmic solute binding protein for ABC transport system [K09815]
- znuB (MTHMO_0789): ABC-type Mn2+/Zn2+ transport system, permease component [K09816]
- znuC (MTHMO_0788): zinc transporter subunit: ATP-binding component of ABC superfamily [K09817; EC 7.2.2.20]
- lolE (MTHMO_1945): ABC-type transport system, involved in lipoprotein release, permease component [K09808]
- MTHMO_1946: Lipoprotein-releasing system ATP-binding protein LolD (modular protein) [K09810; EC 7.6.2.-]
- MTHMO_0109: Predicted permease [K07091]
- MTHMO_0539: Predicted permease [K11720]
- MTHMO_0944: putative lipopolysaccharide transport protein B (ABC superfamily, atp_bind) (LptB) (Modular protein) [K06861; EC 7.5.2.5]
- mdlB (MTHMO_0431): ABC-type multidrug transport system, ATPase and permease component [K11085; EC 7.5.2.6]
